MapMan bin: Protein homeostasis > ubiquitin-proteasome system > ubiquitin-fold protein conjugation > SUMO conjugation (sumoylation) > SUMO activating E1 heterodimer > small component SAE1
Species: Vanilla planifolia
Database: MapMan bin assignment (PLAZA 5.0)
Identifier: 19.2.2.2.2.1
Parent bin: Protein homeostasis > ubiquitin-proteasome system > ubiquitin-fold protein conjugation > SUMO conjugation (sumoylation) > SUMO activating E1 heterodimer

Genes assigned to this bin (1):
- HPP92_009725
